A KEGG organism pathway
Organism: Myotis yumanensis (Yuma myotis) (Eukaryotes > Animals > Mammals > Chiroptera)
Derived from the reference map by orthology, which does not show that the pathway is active here.

Interactions and regulation (reference wiring, genes placed by orthology)
- HSPB1 indirectly inhibits NFKB1/RELA.
- GNA11/139021168 [GNAQ] indirectly activates PLCB4 group (PLCB4, PLCB1, PLCB2, PLCB3).
- PLCB4 group activates PRKCA/PRKCB/PRKCG via Diacylglycerol.
- GNAS/GNAL/139013592 [GNAS] indirectly activates ADCY1.
- IL1B activates IL1R1/IL1R2.
- IL1R1/IL1R2 indirectly activates NFKB1/RELA.
- The complex of CD14 + TLR2/TLR4 indirectly activates NFKB1/RELA.
- ITGB2/ITGAM activates PIK3R3 group (PIK3R3, PIK3R1, PIK3R2, PIK3CD, PIK3CA, PIK3CB).
- PIK3R3 group indirectly activates Hydrogen peroxide.
- PRDX1 inhibits Hydrogen peroxide.
- SERPINB3 group (SERPINB3, SERPINB13, SERPINB10, 139003673 [SERPINB]) inhibits 139008077 [CTSG].

Genes
- PIK3CD (139002846): (RefSeq) phosphatidylinositol 4,5-bisphosphate 3-kinase catalytic subunit delta isoform isoform X1 [K00922; EC 2.7.1.153]
- PIK3CA (139004081): (RefSeq) phosphatidylinositol 4,5-bisphosphate 3-kinase catalytic subunit alpha isoform [K00922; EC 2.7.1.153]
- PIK3CB (139022390): (RefSeq) phosphatidylinositol 4,5-bisphosphate 3-kinase catalytic subunit beta isoform isoform X1 [K00922; EC 2.7.1.153]
- 139008077: cathepsin G-like [K01319; EC 3.4.21.20]
- ARG1 (139012167): arginase [K01476; EC 3.5.3.1]
- ARG2 (139012250): arginase [K01476; EC 3.5.3.1]
- CASP3 (139005903): caspase 3 [K02187; EC 3.4.22.56]
- NFKB1 (138992969): nuclear factor NF-kappa-B p105 subunit [K02580]
- PIK3R3 (139003233): (RefSeq) phosphatidylinositol 3-kinase regulatory subunit gamma [K02649]
- PIK3R1 (139008634): (RefSeq) phosphatidylinositol 3-kinase regulatory subunit alpha isoform X1 [K02649]
- PIK3R2 (139011132): (RefSeq) phosphatidylinositol 3-kinase regulatory subunit beta [K02649]
- PRKCA (138993756): (RefSeq) protein kinase C alpha type isoform X1 [K02677; EC 2.7.11.13]
- TNF (139013297): tumor necrosis factor isoform X1 [K03156]
- C8A (139001820): complement component 8 subunit alpha [K03997]
- C8B (139001818): complement component 8 subunit beta [K03998]
- C8G (139020582): complement component 8 subunit gamma [K03999]
- C9 (139008506): complement component 9 [K04000]
- PRKACB (139003501): protein kinase A [K04345; EC 2.7.11.11]
- PRKACA (139011016): protein kinase A [K04345; EC 2.7.11.11]
- IL1R1 (139020135): interleukin-1 receptor type 1 isoform X1 [K04386]
- IL1R2 (139019531): interleukin-1 receptor type 2 [K04387]
- CD14 (139010406): monocyte differentiation antigen CD14 [K04391]
- HSPB1 (139008210): heat shock protein beta-1 [K04455]
- IL1B (139019504): interleukin-1 beta [K04519]
- GNAS (139013590): guanine nucleotide-binding protein G(s) subunit alpha [K04632]
- 139013592: guanine nucleotide-binding protein G(s) subunit alpha [K04632]
- GNAL (139014027): guanine nucleotide-binding protein G(olf) subunit alpha [K04633]
- 139021168: guanine nucleotide-binding protein G(q) subunit alpha [K04634]
- GNA11 (139010817): guanine nucleotide-binding protein subunit alpha-11 [K04635]
- IFNG (139005391): (RefSeq) interferon gamma [K04687]
- RELA (139018756): transcription factor p65 [K04735]
- IL6 (139016984): interleukin-6 [K05405]
- IL12A (139002278): (RefSeq) interleukin-12 subunit alpha [K05406]
- IL12B (139011594): (RefSeq) interleukin-12 subunit beta [K05425]
- CSF2 (139011682): granulocyte-macrophage colony-stimulating factor [K05427]
- IL10 (138995573): (RefSeq) interleukin-10 [K05443]
- LAMC1 (138996204): laminin, gamma 1 [K05635]
- LAMB1 (139016520): laminin, beta 1 [K05636]
- LAMA2 (139012162): laminin, alpha 1/2 [K05637]
- LAMA1 (139014008): laminin, alpha 1/2 [K05637]
- ACTN4 (138996843): (RefSeq) LOW QUALITY PROTEIN: alpha-actinin-4 [K05699]
- ACTN1 (139012179): (RefSeq) alpha-actinin-1 isoform X1 [K05699]
- VCL (139022034): vinculin [K05700]
- FN1 (139014989): (RefSeq) fibronectin isoform X1 [K05717]
- PTK2 (138993289): focal adhesion kinase 1 [K05725; EC 2.7.10.2]
- PLCB4 (139013699): (RefSeq) 1-phosphatidylinositol 4,5-bisphosphate phosphodiesterase beta-4 isoform X1 [K05858; EC 3.1.4.11]
- PLCB1 (139013700): (RefSeq) 1-phosphatidylinositol 4,5-bisphosphate phosphodiesterase beta-1 isoform X1 [K05858; EC 3.1.4.11]
- PLCB2 (139017029): (RefSeq) 1-phosphatidylinositol 4,5-bisphosphate phosphodiesterase beta-2 isoform X1 [K05858; EC 3.1.4.11]
- PLCB3 (139018698): (RefSeq) 1-phosphatidylinositol 4,5-bisphosphate phosphodiesterase beta-3 isoform X1 [K05858; EC 3.1.4.11]
- COL1A1 (138993971): (RefSeq) collagen alpha-1(I) chain [K06236]
- COL1A2 (139016354): (RefSeq) collagen alpha-2(I) chain [K06236]
- COL4A2 (139006076): (RefSeq) collagen alpha-2(IV) chain [K06237]
- COL4A1 (139006077): (RefSeq) collagen alpha-1(IV) chain [K06237]
- COL4A3 (139015067): (RefSeq) collagen alpha-3(IV) chain isoform X1 [K06237]
- COL4A4 (139015068): (RefSeq) collagen alpha-4(IV) chain [K06237]
- LAMA5 (139013572): laminin, alpha 3/5 [K06240]
- LAMA3 (139014256): laminin, alpha 3/5 [K06240]
- LAMA4 (139012245): laminin, alpha 4 [K06241]
- LAMB2 (138992452): laminin, beta 2 [K06243]
- 138992582: laminin, beta 2 [K06243]
- LAMB3 (138996076): laminin, beta 3 [K06244]
- LAMB4 (139016521): laminin, beta 4 [K06245]
- LAMC2 (138996089): laminin, gamma 2 [K06246]
- LAMC3 (139020681): laminin, gamma 3 [K06247]
- 138995363: T-cell surface glycoprotein CD1 [K06448]
- 138995374: T-cell surface glycoprotein CD1 [K06448]
- 138995403: T-cell surface glycoprotein CD1 [K06448]
- 138995541: T-cell surface glycoprotein CD1 [K06448]
- 138995589: T-cell surface glycoprotein CD1 [K06448]
- 138995661: T-cell surface glycoprotein CD1 [K06448]
- 138995861: T-cell surface glycoprotein CD1 [K06448]
- 138996187: T-cell surface glycoprotein CD1 [K06448]
- 139014935: T-cell surface glycoprotein CD1 [K06448]
- 139014936: T-cell surface glycoprotein CD1 [K06448]
- 139015408: T-cell surface glycoprotein CD1 [K06448]
- 139015409: T-cell surface glycoprotein CD1 [K06448]
- 139015509: T-cell surface glycoprotein CD1 [K06448]
- 139015510: T-cell surface glycoprotein CD1 [K06448]
- 139015511: T-cell surface glycoprotein CD1 [K06448]
- 139015512: T-cell surface glycoprotein CD1 [K06448]
- 139015513: T-cell surface glycoprotein CD1 [K06448]
- ITGAM (139009354): integrin alpha-M [K06461]
- ITGB2 (139004214): (RefSeq) integrin beta-2 [K06464]
- 138999308: uncharacterized protein [K06856]
- RAB5A (139022324): (RefSeq) ras-related protein Rab-5A [K07887]
- RAB5B (139007049): (RefSeq) ras-related protein Rab-5B [K07888]
- RAB5C (138995081): (RefSeq) ras-related protein Rab-5C isoform X1 [K07889]
- RAB7A (139014063): (RefSeq) ras-related protein Rab-7a [K07897; EC 3.6.5.2]
- RAB7B (138995383): (RefSeq) ras-related protein Rab-7b [K07898]
- ADCY1 (139016597): adenylate cyclase 1 [K08041; EC 4.6.1.1]
- CXCL8 (139006904): (RefSeq) interleukin-8 [K10030]
- TLR2 (139010633): (RefSeq) toll-like receptor 2 isoform X1 [K10159]
- TLR4 (139020814): (RefSeq) toll-like receptor 4 [K10160]
- MUC2 (139018574): (RefSeq) LOW QUALITY PROTEIN: mucin-2 [K10955]
- NOS2 (138993670): nitric-oxide synthase, inducible [K13241; EC 1.14.13.39]
- PRDX1 (139003252): peroxiredoxin 1 [K13279; EC 1.11.1.24]
- TGFB1 (138997390): (RefSeq) transforming growth factor beta-1 proprotein [K13375]
- TGFB2 (138999262): (RefSeq) transforming growth factor beta-2 proprotein [K13376]
- TGFB3 (139011035): transforming growth factor beta-3 [K13377]
- 139003673: serpin B [K13963]
- SERPINB3 (139013928): serpin B [K13963]
- SERPINB13 (139013929): serpin B [K13963]
- SERPINB10 (139013933): serpin B [K13963]
- PRKCB (139009377): classical protein kinase C beta type [K19662; EC 2.7.11.13]
- PRKCG (138999683): classical protein kinase C gamma type [K19663; EC 2.7.11.13]
- COL3A1 (139014850): (RefSeq) collagen alpha-1(III) chain [K19720]

The pathway described above: Amoebiasis - Myotis yumanensis (Yuma myotis)
KEGG pathway myum05146
Class: Human Diseases > Infectious disease: parasitic

Entamoeba histolytica, an extracellular protozoan parasite is a human pathogen that invades the intestinal epithelium. Infection occurs on ingestion of contaminated water and food. The pathogenesis of amoebiasis begins with parasite attachment and disruption of the intestinal mucus layer, followed by apoptosis of host epithelial cells. Intestinal tissue destruction causes severe dysentery and ulcerations in amoebic colitis. Several amoebic proteins such as lectins, cysteine proteineases, and amoebapores are associated with the invasion process. The parasite can cause extraintestinal infection like amoebic liver abscess by evading immune response.
